N-acetylmuramate degradation in Cohnella fermenti

Class: Amino-sugar metabolism. Proteins placed by automatic annotation (unreviewed entries).

Member: N-acetylmuramic acid 6-phosphate etherase (EC 4.2.1.126). Genes: murQ (E6C55_25125, A0A4S4BIP9)
  N-acetyl-D-muramate 6-phosphate + H2O = N-acetyl-D-glucosamine 6-phosphate + (R)-lactate [RHEA:26410]
